Protein glycosylation in Nocardioides ganghwensis

Class: Protein modification. Proteins placed by automatic annotation (unreviewed entries).

Other members. Genes: EUA07_11725 (A0A4Q2SBJ0)
